MapMan bin: Vesicle trafficking > post-Golgi trafficking > vesicle tethering
Species: Glycine max
Database: MapMan bin assignment (PLAZA 5.0)
Identifier: 22.3.4
Parent bin: Vesicle trafficking > post-Golgi trafficking
Child terms with annotated genes: Vesicle trafficking > post-Golgi trafficking > vesicle tethering > RAB-GTPase activities (94); Vesicle trafficking > post-Golgi trafficking > vesicle tethering > Golgin-mediated tethering (17); Vesicle trafficking > post-Golgi trafficking > vesicle tethering > RAB-GTPase activation (36); Vesicle trafficking > post-Golgi trafficking > vesicle tethering > RAB-GTPase guanyl-nucleotide exchange (2); Vesicle trafficking > post-Golgi trafficking > vesicle tethering > RAB-GTPase membrane association (32); Vesicle trafficking > post-Golgi trafficking > vesicle tethering > RAB5-RAB7-dependent pathway (19); Vesicle trafficking > post-Golgi trafficking > vesicle tethering > TRAPP-II complex-specific components (11); Vesicle trafficking > post-Golgi trafficking > vesicle tethering > TRAPP-III-complex-specific components (7); Vesicle trafficking > post-Golgi trafficking > vesicle tethering > GARP/EARP complexes (12); Vesicle trafficking > post-Golgi trafficking > vesicle tethering > HOPS/CORVET tethering complexes (15)

Vesicle trafficking > post-Golgi trafficking > vesicle tethering > RAB-GTPase activities (94):
Glyma.01G202400, Glyma.12G165301, GMR1, GMR2, LOC100305599, LOC100305642, LOC100305769, LOC100305824, LOC100306147, LOC100306448, LOC100499740, LOC100499773, LOC100499822, LOC100499844, LOC100499898, LOC100499980, LOC100500172, LOC100500544, LOC100526880, LOC100527312, LOC100527366, LOC100527651, LOC100527726, LOC100527786, LOC100779203,
LOC100779729, LOC100780673, LOC100780896, LOC100781746, LOC100781889, LOC100782628, LOC100782753, LOC100783333, LOC100783389, LOC100783534, LOC100784107, LOC100784816, LOC100785104, LOC100786439, LOC100787120, LOC100787603, LOC100787725, LOC100788883, LOC100789008, LOC100789187, LOC100789747, LOC100790031, LOC100790511, LOC100791062, LOC100791620,
LOC100794271, LOC100794330, LOC100794537, LOC100794989, LOC100795309, LOC100795325, LOC100797258, LOC100797461, LOC100797794, LOC100799021, LOC100799439, LOC100799521, LOC100799595, LOC100799871, LOC100799887, LOC100800345, LOC100805185, LOC100805995, LOC100806396, LOC100807498, LOC100808058, LOC100808333, LOC100809676, LOC100809867, LOC100810011,
LOC100810759, LOC100813403, LOC100813513, LOC100813743, LOC100814725, LOC100815793, LOC100816268, LOC100816795, LOC100817378, LOC100818694, LOC100818801, LOC100820137, LOC121173094, LOC121173763, LOC547654, LOC547655, LOC547878, RAB2, SRA2

Vesicle trafficking > post-Golgi trafficking > vesicle tethering > Golgin-mediated tethering (17):
- Glyma.18G186501
- LOC100775990 (protein GRIP)
- LOC100780863 (protein CASP)
- LOC100784316 (protein CASP)
- LOC100785153 (golgin candidate 5)
- LOC100785792 (golgin candidate 6)
- LOC100793920 (golgin candidate 6)
- LOC100794376 (golgin candidate 3)
- LOC100794919 (golgin candidate 3)
- LOC100795939 (protein GRIP)
- LOC100796823 (golgin candidate 2)
- LOC100802162 (golgin candidate 1)
- LOC100803473 (golgin candidate 2)
- LOC100807251 (golgin candidate 3)
- LOC100807759 (golgin candidate 5)
- LOC100808518 (golgin candidate 3)
- LOC100818676 (golgin candidate 1)

Vesicle trafficking > post-Golgi trafficking > vesicle tethering > RAB-GTPase activation (36):
Glyma.12G049550 Glyma.12G134900 Glyma.17G114400 LOC100775232 LOC100776049 LOC100777799 LOC100778662 LOC100778830 LOC100780720 LOC100782008 LOC100784538 LOC100785217 LOC100785695 LOC100785775 LOC100786900 LOC100789579 LOC100789903 LOC100790955 LOC100791150 LOC100792187 LOC100793557 LOC100796204 LOC100803563 LOC100804947 LOC100804956
LOC100805808 LOC100805928 LOC100809001 LOC100809869 LOC100810054 LOC100811679 LOC100812967 LOC100814360 LOC100816501 LOC100818700 LOC100819281

Vesicle trafficking > post-Golgi trafficking > vesicle tethering > RAB-GTPase guanyl-nucleotide exchange (2):
LOC100812423 LOC100795634

Vesicle trafficking > post-Golgi trafficking > vesicle tethering > RAB-GTPase membrane association (32):
- LOC100793002 (PRA1 family protein A1)
- LOC100801690 (PRA1 family protein B4)
- LOC100799802 (PRA1 family protein F2)
- LOC100790708 (PRA1 family protein E)
- LOC100807900 (geranylgeranyl transferase type-2 subunit alpha 1)
- LOC100783193 (geranylgeranyl transferase type-2 subunit alpha 1)
- LOC100781470 (PRA1 family protein D)
- LOC100815284 (guanosine nucleotide diphosphate dissociation inhibitor At5g09550)
- LOC100812581 (PRA1 family protein H)
- LOC100527037 (uncharacterized LOC100527037)
- LOC100816074 (PRA1 family protein F3)
- LOC100792036 (guanosine nucleotide diphosphate dissociation inhibitor At5g09550)
- LOC100813181 (PRA1 family protein F2)
- LOC100804273 (PRA1 family protein B4)
- LOC100526887 (putative PRA1 family protein)
- LOC100789765 (PRA1 family protein F2)
- LOC100787322 (PRA1 family protein F2)
- LOC100799270 (PRA1 family protein B3)
- LOC100781501 (rab escort protein 1)
- LOC102669622 (PRA1 family protein B4)
- LOC100794255 (PRA1 family protein F2)
- LOC100784639 (guanosine nucleotide diphosphate dissociation inhibitor 2)
- LOC100810943 (rab GDP dissociation inhibitor alpha-like)
- LOC100793642 (geranylgeranyl transferase type-2 subunit beta-like)
- LOC100778374 (PRA1 family protein B3)
- LOC100780581 (geranylgeranyl transferase type-2 subunit alpha 1)
- LOC100777017 (PRA1 family protein F3)
- LOC100809527 (PRA1 family protein E)
- LOC100788152 (PRA1 family protein F3)
- LOC100796142 (PRA1 family protein B3)
- LOC100815700 (PRA1 family protein F4)
- LOC100795946 (rab escort protein 1)

Vesicle trafficking > post-Golgi trafficking > vesicle tethering > RAB5-RAB7-dependent pathway (19):
- LOC100815283 (vacuolar fusion protein CCZ1 homolog B)
- LOC100816794 (vacuolar fusion protein MON1 homolog)
- LOC100800693 (golgin subfamily A member 4)
- LOC100788883 (ras-related protein RABF2b)
- LOC100791462 (vacuolar protein sorting-associated protein 9A)
- LOC100810011 (ras-related protein RHN1)
- LOC100805089 (PX domain-containing protein EREX)
- LOC100792151 (PX domain-containing protein EREL1)
- LOC102660957 (vacuolar fusion protein MON1 homolog)
- LOC100810958 (vacuolar protein sorting-associated protein 9A)
- LOC100814534 (vacuolar fusion protein MON1 homolog)
- LOC100789039 (PX domain-containing protein EREL1)
- LOC100305769 (P-loop NTPase domain superfamily protein)
- LOC100792001 (vacuolar fusion protein CCZ1 homolog B)
- LOC100791620 (ras-related protein RHN1-like)
- LOC100792686 (vacuolar protein sorting-associated protein 9A)
- LOC100500544 (ras-related protein RABF1)
- LOC100782628 (ras-related protein RHN1)
- LOC100781547 (golgin subfamily A member 4)

Vesicle trafficking > post-Golgi trafficking > vesicle tethering > TRAPP-II complex-specific components (11):
- LOC100305609 (TRAPP complex subunit Trs120-like protein)
- LOC100527601 (trafficking protein particle complex subunit 2-like protein)
- LOC100775887 (trafficking protein particle complex subunit 13)
- LOC100782619 (trafficking protein particle complex II-specific subunit 130 homolog)
- LOC100784850 (trafficking protein particle complex II-specific subunit 120 homolog)
- LOC100787264 (trafficking protein particle complex II-specific subunit 130 homolog)
- LOC100787614 (trafficking protein particle complex subunit 13)
- LOC100796980 (uncharacterized LOC100796980)
- LOC100805386 (trafficking protein particle complex subunit 2-like protein)
- LOC100808045 (uncharacterized LOC100808045)
- LOC100812482 (uncharacterized LOC100812482)

Vesicle trafficking > post-Golgi trafficking > vesicle tethering > TRAPP-III-complex-specific components (7):
LOC100779691, LOC100813062, LOC100779190, LOC100809666, LOC100811441, LOC100814949, LOC100811758

Vesicle trafficking > post-Golgi trafficking > vesicle tethering > GARP/EARP complexes (12):
Glyma.14G155300, Glyma.19G216151, LOC100777704, LOC100779149, LOC100788476, LOC100791359, LOC100799852, LOC100803274, LOC100804432, LOC100810735, LOC100817329, LOC100818891

Vesicle trafficking > post-Golgi trafficking > vesicle tethering > HOPS/CORVET tethering complexes (15):
- LOC100775609 (vacuolar sorting protein 39)
- LOC100777041 (vacuolar sorting protein 3)
- LOC100778100 (vacuolar protein-sorting-associated protein 11 homolog)
- LOC100780869 (vacuolar protein sorting-associated protein 8 homolog)
- LOC100785710 (vacuolar protein sorting-associated protein 8 homolog)
- LOC100793073 (vacuolar sorting protein 18)
- LOC100793279 (vacuolar protein-sorting-associated protein 11 homolog)
- LOC100804340 (vacuolar protein sorting-associated protein 41 homolog)
- LOC100804711 (vacuolar protein sorting-associated protein 41 homolog)
- LOC100805342 (vacuolar sorting protein 39)
- LOC100808578 (vacuolar protein-sorting-associated protein 33 homolog)
- LOC100812079 (protein VACUOLELESS1)
- LOC100817661 (protein VACUOLELESS1)
- LOC100818056 (vacuolar sorting protein 18)
- LOC100819895 (vacuolar sorting protein 3)
